A KEGG organism pathway
Organism: Micrococcus sp. KBS0714 (Prokaryotes > Bacteria > Actinomycetota > Micrococcus)
Derived from the reference map by orthology, which does not show that the pathway is active here.

Genes
B1A86_00011420: single-stranded DNA-binding protein [K03111]
B1A86_00004805: single-stranded DNA-binding protein [K03111]
recF (B1A86_00000015): DNA replication/repair protein RecF [K03629]
recO (B1A86_00006050): DNA repair protein RecO [K03584]
recR (B1A86_00001110): recombination protein RecR [K06187]
recA (B1A86_00003520): recombinase RecA [K03553]
polA (B1A86_00005490): DNA polymerase I [K02335; EC 2.7.7.7]
ruvA (B1A86_00006355): Holliday junction branch migration protein RuvA [K03550]
ruvB (B1A86_00006350): Holliday junction branch migration DNA helicase RuvB [K03551; EC 5.6.2.4]
ruvC (B1A86_00006360): crossover junction endodeoxyribonuclease RuvC [K01159; EC 3.1.21.10]
B1A86_00011335: AAA family ATPase [K03655; EC 5.6.2.4]
B1A86_00002830: ATP-dependent DNA helicase RecG [K03655; EC 5.6.2.4]
B1A86_00004345: ATP-dependent DNA helicase RecG [K03655; EC 5.6.2.4]
B1A86_00000180: winged helix DNA-binding protein [K03655; EC 5.6.2.4]
dnaE (B1A86_00006705): DNA polymerase III subunit alpha [K02337; EC 2.7.7.7]
B1A86_00000010: DNA polymerase III subunit beta [K02338; EC 2.7.7.7]
B1A86_00001115: DNA polymerase III subunit gamma and tau [K02343; EC 2.7.7.7]
B1A86_00006125: DNA polymerase III subunit delta [K02340; EC 2.7.7.7]
B1A86_00001550: DNA polymerase III subunit delta' [K02341; EC 2.7.7.7]
B1A86_00007590: 3'-5' exonuclease [K02342; EC 2.7.7.7]
B1A86_00006160: primosomal protein N' [K04066; EC 5.6.2.4]

The pathway described above: Homologous recombination - Micrococcus sp. KBS0714
KEGG pathway mick03440
Class: Genetic Information Processing > Replication and repair

Homologous recombination (HR) is essential for the accurate repair of DNA double-strand breaks (DSBs), potentially lethal lesions. HR takes place in the late S-G2 phase of the cell cycle and involves the generation of a single-stranded region of DNA, followed by strand invasion, formation of a Holliday junction, DNA synthesis using the intact strand as a template, branch migration and resolution. It is investigated that RecA/Rad51 family proteins play a central role. The breast cancer susceptibility protein Brca2 and the RecQ helicase BLM (Bloom syndrome mutated) are tumor suppressors that maintain genome integrity, at least in part, through HR.
